N-glycan degradation in Oidiodendron maius Zn

Class: Glycan metabolism. Proteins placed by automatic annotation (unreviewed entries).

Other members. Genes: OIDMADRAFT_203631 (A0A0C3CGN5), OIDMADRAFT_41359 (A0A0C3CT72), OIDMADRAFT_51304 (A0A0C3CWG3), OIDMADRAFT_46297 (A0A0C3GSC5), OIDMADRAFT_168674 (A0A0C3H6W9), OIDMADRAFT_110339 (A0A0C3HJ96)
